Pathway: Glycine, serine and threonine metabolism - Ferroglobus placidus
KEGG pathway fpl00260
Organism: Ferroglobus placidus (Prokaryotes > Archaea > Methanobacteriota > Ferroglobus)
Projected from a reference pathway through KEGG orthologs, so not all of it need apply to this organism.
Class: Metabolism > Amino acid metabolism

Threonine biosynthesis, aspartate => homoserine => threonine (module M00018, partly present):
1. L-Aspartate => 4-Phospho-L-aspartate. ATP + L-Aspartate <=> ADP + 4-Phospho-L-aspartate (R00480, EC 2.7.2.4). Catalysed by aspartate kinase: Ferp_0804.
2. 4-Phospho-L-aspartate => L-Aspartate 4-semialdehyde. L-Aspartate 4-semialdehyde + Orthophosphate + NADP+ <=> 4-Phospho-L-aspartate + NADPH + H+ (R02291, EC 1.2.1.11). Catalysed by aspartate-semialdehyde dehydrogenase: Ferp_1128.
3. L-Aspartate 4-semialdehyde <=> L-Homoserine. L-Homoserine + NAD+ <=> L-Aspartate 4-semialdehyde + NADH + H+ (R01773, EC 1.1.1.3). Catalysed by homoserine dehydrogenase: Ferp_0062. Alternatively: L-Homoserine + NADP+ <=> L-Aspartate 4-semialdehyde + NADPH + H+ (R01775, EC 1.1.1.3). Catalysed by homoserine dehydrogenase: Ferp_0062.
4. L-Homoserine => O-Phospho-L-homoserine. Reaction R01771. No gene is listed for this step.
5. O-Phospho-L-homoserine => L-Threonine. O-Phospho-L-homoserine + H2O <=> L-Threonine + Orthophosphate (R01466, EC 4.2.3.1). Catalysed by threonine synthase: Ferp_0737, Ferp_2213.

Serine biosynthesis, glycerate-3P => serine (module M00020, partly present):
1. 3-Phospho-D-glycerate <=> 3-Phosphonooxypyruvate. 3-Phospho-D-glycerate + NAD+ <=> 3-Phosphonooxypyruvate + NADH + H+ (R01513, EC 1.1.1.95). Catalysed by D-3-phosphoglycerate dehydrogenase / 2-oxoglutarate reductase: Ferp_2111.
2. 3-Phosphonooxypyruvate <=> O-Phospho-L-serine. Reaction R04173. No gene is listed for this step.
3. O-Phospho-L-serine => L-Serine. O-Phospho-L-serine + H2O <=> L-Serine + Orthophosphate (R00582, EC 3.1.3.3). Catalysed by phosphoserine phosphatase: Ferp_0598.

Further reactions:
  Glycine <=> L-Serine. 5,10-Methylenetetrahydrofolate + Glycine + H2O <=> Tetrahydrofolate + L-Serine (R00945, EC 2.1.2.1). Catalysed by glycine hydroxymethyltransferase: Ferp_1734.
  L-Serine => L-Tryptophan. L-Serine + Indoleglycerol phosphate <=> L-Tryptophan + D-Glyceraldehyde 3-phosphate + H2O (R02722, EC 4.2.1.20). Catalysed by tryptophan synthase alpha chain: Ferp_2000; tryptophan synthase beta chain: Ferp_1999; tryptophan synthase beta chain: Ferp_1322.
  2-Phospho-D-glycerate <=> 3-Phospho-D-glycerate (R01518, EC 5.4.2.12). Catalysed by 2,3-bisphosphoglycerate-independent phosphoglycerate mutase: Ferp_0171, Ferp_2010.
